MapMan bin: Enzyme classification > EC_1 oxidoreductases > EC_1.6 oxidoreductase acting on NADH or NADPH
Species: Actinidia chinensis
Database: MapMan bin assignment (PLAZA 5.0)
Identifier: 50.1.6
Parent bin: Enzyme classification > EC_1 oxidoreductases

Genes assigned to this bin (2):
- Actinidia06014
- Actinidia22002
